# Cobalamin transport and metabolism - Pseudomonas taetrolens
KEGG pathway ptae04980
Organism: Pseudomonas taetrolens (Prokaryotes > Bacteria > other Gammaproteobacteria > Pseudomonas)
Genes are placed on KEGG's reference pathway by orthology. The organism may not use every step.
Class: Organismal Systems > Digestive system

## Interactions and regulation (reference wiring, genes placed by orthology)
* Key: -> activation, -| inhibition, => induced expression, =| repressed expression, --- binding, -+- dissociation, ..> indirect effect, -/- lost interaction, ... state change.
* yvqK -> Cob(II)alamin (binding/association)

## Genes
* yvqK (NCTC10697_03222): ATP:cob(I)alamin adenosyltransferase [K00798; EC 2.5.1.17]
* metH (NCTC10697_02109): B12-dependent methionine synthase [K00548; EC 2.1.1.13]
